Threonine and Lysine Metabolism in Bacillus abyssalis DSM 25875
Subsystem of EMBL GEMs Bacillus abyssalis DSM 25875, a genome-scale metabolic model of Bacillus abyssalis DSM 25875. It holds 14 reactions and 22 genes.
The model file names no subsystems; reactions are grouped by the subsystem or pathway that their identifiers have in BiGG, VMH, KEGG or MetaCyc, so a group may be only a fragment of its pathway.

- L-Aspartate + ATP ⇌ 4-Phospho-L-aspartate + ADP in the cytosol. Aspartate kinase (EC 2.7.2.4), encoded by WP_078410320.1 or WP_078413180.1 or WP_078413967.1.
- L-Aspartate 4-semialdehyde + NADP+ + Phosphate ⇌ 4-Phospho-L-aspartate + H+ + NADPH in the cytosol. Aspartate-semialdehyde dehydrogenase (EC 1.2.1.11), encoded by WP_078413182.1.
- L-Allo-threonine + NADP+ ⇌ L-2-Amino-3-oxobutanoate + H+ + NADPH in the cytosol. L-allo-threonine dehydrogenase (EC 1.1.1.381), encoded by WP_078408430.1.
- L-Homoserine + NADP+ ⇌ L-Aspartate 4-semialdehyde + H+ + NADPH in the cytosol. Homoserine dehydrogenase (NADPH) (EC 1.1.1.3), encoded by WP_078408797.1 or WP_078414189.1.
- L-Aspartate 4-semialdehyde + Pyruvate → 2,3-Dihydrodipicolinate + H+ + 2 H2O in the cytosol. Dihydrodipicolinate synthase, encoded by WP_078412341.1 or WP_078413178.1.
- 2,3-Dihydrodipicolinate + H+ + NADPH → NADP+ + 2,3,4,5-Tetrahydrodipicolinate in the cytosol. Dihydrodipicolinate reductase (NADPH) (EC 1.3.1.26), encoded by WP_078409365.1.
- H2O + Succinyl-CoA + 2,3,4,5-Tetrahydrodipicolinate → CoA + N-Succinyl-2-L-amino-6-oxoheptanedioate in the cytosol. Tetrahydrodipicolinate succinylase (EC 2.3.1.117), encoded by WP_078414266.1.
- 2-Oxoglutarate + N-Succinyl-LL-2,6-diaminoheptanedioate ⇌ L-Glutamate + N-Succinyl-2-L-amino-6-oxoheptanedioate in the cytosol. Succinyldiaminopimelate transaminase (EC 2.6.1.17), encoded by WP_078410337.1 or WP_078410418.1.
- ATP + L-Homoserine → ADP + H+ + O-Phospho-L-homoserine in the cytosol. Homoserine kinase (EC 2.7.1.39), encoded by WP_078414187.1.
- H2O + O-Phospho-L-homoserine → Phosphate + L-Threonine in the cytosol. Threonine synthase (EC 4.2.3.1), encoded by WP_078410091.1 or WP_078414188.1.
- H2O + N-Succinyl-LL-2,6-diaminoheptanedioate → LL-2,6-Diaminoheptanedioate + Succinate in the cytosol. Succinyl-diaminopimelate desuccinylase (EC 3.5.1.18), encoded by WP_078409727.1 or WP_078410167.1 or WP_078414941.1.
- LL-2,6-Diaminoheptanedioate ⇌ Meso-2,6-Diaminoheptanedioate in the cytosol. Diaminopimelate epimerase (EC 5.1.1.7), encoded by WP_078414182.1.
- Meso-2,6-Diaminoheptanedioate + H+ → CO2 + L-Lysine in the cytosol. Diaminopimelate decarboxylase (EC 4.1.1.20), encoded by WP_078414911.1.
- H+ + L-Lysine → 1,5-Diaminopentane + CO2 in the cytosol. Lysine decarboxylase (EC 4.1.1.18), encoded by WP_078414541.1.